Isopentenyl diphosphate biosynthesis via DXP pathway in Mycobacterium kyorinense

Class: Isoprenoid biosynthesis. Proteins placed by automatic annotation (unreviewed entries).

Sub-pathway: isopentenyl diphosphate from 1-deoxy-D-xylulose 5-phosphate
Step 1 of 6: 1-deoxy-D-xylulose-5-phosphate reductoisomerase (EC 1.1.1.267). Genes: dxr (AWC14_22980, A0A1X1YBX7)
  2-C-methyl-D-erythritol 4-phosphate + NADP(+) = 1-deoxy-D-xylulose 5-phosphate + NADPH + H(+) [RHEA:13717]
Step 2 of 6: 2-C-methyl-D-erythritol 4-phosphate cytidylyltransferase (EC 2.7.7.60). Genes: ispD (AWC14_22245, A0A1X1YDA3)
  2-C-methyl-D-erythritol 4-phosphate + CTP + H(+) = 4-CDP-2-C-methyl-D-erythritol + diphosphate [RHEA:13429]
Step 3 of 6: 4-(cytidine 5'-diphospho)-2-C-methyl-D-erythritol kinase (EC 2.7.1.148). Genes: ispE (AWC14_06130, A0A1X1XV99)
  4-CDP-2-C-methyl-D-erythritol + ATP = 4-CDP-2-C-methyl-D-erythritol 2-phosphate + ADP + H(+) [RHEA:18437]
Step 4 of 6: 2-C-methyl-D-erythritol 2,4-cyclodiphosphate synthase (EC 4.6.1.12). Genes: ispF (AWC14_22240, A0A1X1YDA9)
  4-CDP-2-C-methyl-D-erythritol 2-phosphate = 2-C-methyl-D-erythritol 2,4-cyclic diphosphate + CMP [RHEA:23864]
Step 5 of 6: (E)-4-hydroxy-3-methylbut-2-enyl-diphosphate synthase (flavodoxin) (EC 1.17.7.3). Genes: ispG (AWC14_22970, A0A1X1YC27)
  (2E)-4-hydroxy-3-methylbut-2-enyl diphosphate + oxidized [flavodoxin] + H2O + 2 H(+) = 2-C-methyl-D-erythritol 2,4-cyclic diphosphate + reduced [flavodoxin] [RHEA:43604]
Step 6 of 6: 4-hydroxy-3-methylbut-2-enyl diphosphate reductase (EC 1.17.7.4). Genes: ispH (AWC14_01860, A0A1X1Y419)
  dimethylallyl diphosphate + 2 oxidized [2Fe-2S]-[ferredoxin] + H2O = (2E)-4-hydroxy-3-methylbut-2-enyl diphosphate + 2 reduced [2Fe-2S]-[ferredoxin] + 2 H(+) [RHEA:24825]
  isopentenyl diphosphate + 2 oxidized [2Fe-2S]-[ferredoxin] + H2O = (2E)-4-hydroxy-3-methylbut-2-enyl diphosphate + 2 reduced [2Fe-2S]-[ferredoxin] + 2 H(+) [RHEA:24488]
